157792.3 (emmamglass/ProbioticsAndWomensHealth): Glucosinolate biosynthesis
Organism: Halopseudomonas xiamenensis
6 reactions and 2 genes.
The model file names no subsystems; reactions are grouped by the subsystem or pathway that their identifiers have in BiGG, VMH, KEGG or MetaCyc, so a group may be only a fragment of its pathway.
The model names genes by KEGG entries, such as psem:TO66_10500. These are probably homologs, not this organism's own genes.

reaction | equation | compartment | EC | gene rule | PMID
rxn13975_c: 2-(2'-methylthio)ethylmalate hydroxymutase | 2-(2'-Methylthio)ethylmalate <=> 3-(2'-Methylthio)ethylmalate | cytosol | 5.4.4.- | psem:TO66_10500 or dko:I596_2202 | -
rxn14156_c: 2-(3'-methylthio)heptylmalate hydroxymutase | 2-(7'-Methylthio)heptylmalate <=> 3-(7'-Methylthio)heptylmalate | cytosol | 5.4.4.- | psem:TO66_10500 or dko:I596_2202 | -
rxn14059_c: 2-(3'-methylthio)butylmalate hydroxymutase | 2-(4'-Methylthio)butylmalate <=> 3-(4'-Methylthio)butylmalate | cytosol | 5.4.4.- | psem:TO66_10500 or dko:I596_2202 | -
rxn14278_c: 2-(3'-methylthio)pentylmalate hydroxymutase | 2-(5'-Methylthio)pentylmalate <=> 3-(5'-Methylthio)pentylmalate | cytosol | 5.4.4.- | psem:TO66_10500 or dko:I596_2202 | -
rxn13995_c: 2-(3'-methylthio)hexylmalate hydroxymutase | 2-(6'-Methylthio)hexylmalate <=> 3-(6'-Methylthio)hexylmalate | cytosol | 5.4.4.- | psem:TO66_10500 or dko:I596_2202 | -
rxn14248_c: 2-(3'-methylthio)propylmalate hydroxymutase | 2-(3'-Methylthio)propylmalate <=> 3-(3'-Methylthio)propylmalate | cytosol | 5.4.4.- | psem:TO66_10500 or dko:I596_2202 | -

Genes: psem:TO66_10500, dko:I596_2202